Complex: Predicted complex CEP250-NUP54-NUP58
Organism: Homo sapiens
Complex Portal accession: CPX-16787

Components:
1. NUP54 (Nucleoporin p54, UniProt Q7Z3B4)
2. CEP250 (Centrosome-associated protein CEP250, UniProt Q9BV73)
3. NUP58 (Nucleoporin p58/p45, UniProt Q9BVL2)

hu.MAP: huMAP3_00392.1
Evidence: machine learning method evidence used in automatic assertion (ECO:0008004)